Aeromonas_bestiarum_S27_bc27_testmultiplegenomes (TheMEMOLab/SalmonMicrobialGenomeAtlas_SMGA): Reactions with no subsystem (part 3 of 3)
Organism: Aeromonas bestiarum
313 reactions and 257 genes.

215. isotetradecanoyl CDPdiacylglycerol serine O phosphatidyltransferase, EC 2.7.8.8
   L-Serine + cdpditdecg -> 2 H+ + CMP + psi14  (cytosol)
   Genes: Aeromonas_bestiarum_S27_bc27__testmultiplegenomes.RAST.CDS.2891

216. isotetradecanoyl phosphatidylserine decarboxylase, EC 4.1.1.65
   2 H+ + psi14 -> CO2 + pei14  (cytosol)
   Genes: Aeromonas_bestiarum_S27_bc27__testmultiplegenomes.RAST.CDS.2229 or Aeromonas_bestiarum_S27_bc27__testmultiplegenomes.RAST.CDS.3348

217. isopentadecanoyl CDPdiacylglycerol serine O phosphatidyltransferase, EC 2.7.8.8
   L-Serine + cdpdipdecg -> 2 H+ + CMP + psi15  (cytosol)
   Genes: Aeromonas_bestiarum_S27_bc27__testmultiplegenomes.RAST.CDS.2891

218. isopentadecanoyl phosphatidylserine decarboxylase, EC 4.1.1.65
   2 H+ + psi15 -> CO2 + pei15  (cytosol)
   Genes: Aeromonas_bestiarum_S27_bc27__testmultiplegenomes.RAST.CDS.3348 or Aeromonas_bestiarum_S27_bc27__testmultiplegenomes.RAST.CDS.2229

219. anteisopentadecanoyl CDPdiacylglycerol serine O phosphatidyltransferase, EC 2.7.8.8
   L-Serine + cdpdaipdecg -> 2 H+ + CMP + psai15  (cytosol)
   Genes: Aeromonas_bestiarum_S27_bc27__testmultiplegenomes.RAST.CDS.2891

220. anteisopentadecanoyl phosphatidylserine decarboxylase, EC 4.1.1.65
   2 H+ + psai15 -> CO2 + peai15  (cytosol)
   Genes: Aeromonas_bestiarum_S27_bc27__testmultiplegenomes.RAST.CDS.2229 or Aeromonas_bestiarum_S27_bc27__testmultiplegenomes.RAST.CDS.3348

221. isohexadecanoyl CDPdiacylglycerol serine O phosphatidyltransferase, EC 2.7.8.8
   L-Serine + cdpdihdecg -> 2 H+ + CMP + psi16  (cytosol)
   Genes: Aeromonas_bestiarum_S27_bc27__testmultiplegenomes.RAST.CDS.2891

222. isohexadecanoyl phosphatidylserine decarboxylase, EC 4.1.1.65
   2 H+ + psi16 -> CO2 + pei16  (cytosol)
   Genes: Aeromonas_bestiarum_S27_bc27__testmultiplegenomes.RAST.CDS.3348 or Aeromonas_bestiarum_S27_bc27__testmultiplegenomes.RAST.CDS.2229

223. CDP diacylglycerol synthetase n C14 0, EC 2.7.7.41
   CTP + 1,2-ditetradecanoyl-sn-glycerol 3-phosphate -> H+ + Diphosphate + CDP-1,2-ditetradecanoylglycerol  (cytosol)
   Genes: Aeromonas_bestiarum_S27_bc27__testmultiplegenomes.RAST.CDS.1888

224. myristoyl CoA hydrolase, EC 3.1.2.2
   H2O + Tetradecanoyl-CoA (n-C14:0CoA) -> H+ + CoA + Tetradecanoate (n-C14:0)  (cytosol)
   Genes: Aeromonas_bestiarum_S27_bc27__testmultiplegenomes.RAST.CDS.1509

225. 3 Oxooctodecanoyl ACP malonyl acyl carrier protein C acyltransferase decarboxylating, EC 2.3.1.0
   Palmitoyl-ACP (n-C16:0ACP) + Malonyl-[acyl-carrier protein] -> CO2 + ACP + 3ooctdecACP  (cytosol)
   Genes: Aeromonas_bestiarum_S27_bc27__testmultiplegenomes.RAST.CDS.431 or Aeromonas_bestiarum_S27_bc27__testmultiplegenomes.RAST.CDS.727 or Aeromonas_bestiarum_S27_bc27__testmultiplegenomes.RAST.CDS.2166 or Aeromonas_bestiarum_S27_bc27__testmultiplegenomes.RAST.CDS.2179

226. 3 Hydroxyoctodecanoyl ACP NADP plus oxidoreductase, EC 1.1.1.0
   H+ + NADPH + 3ooctdecACP <-> NADP+ + 3hoctdecACP  (cytosol)
   Genes: Aeromonas_bestiarum_S27_bc27__testmultiplegenomes.RAST.CDS.725

227. trans Octodec 2 enoyl ACP hydro lyase, EC 4.2.1.0
   3hoctdecACP <-> H2O + Trans-octadec-2-enoyl-[acyl-carrier protein]  (cytosol)
   Genes: Aeromonas_bestiarum_S27_bc27__testmultiplegenomes.RAST.CDS.1881

228. 3 hydroxyacyl acyl carrier protein dehydratase n C18 0, EC 4.2.1.61
   (R)-3-Hydroxyoctadecanoyl-[acyl-carrier protein] <-> H2O + Trans-octadec-2-enoyl-[acyl-carrier protein]  (cytosol)
   Genes: Aeromonas_bestiarum_S27_bc27__testmultiplegenomes.RAST.CDS.1881

229. iron III dicitrate transport via ABC system
   ATP [cytosol] + H2O [cytosol] + 2 Citrate [extracellular space] + Iron (Fe3+) [extracellular space] -> H+ [cytosol] + ADP [cytosol] + Phosphate [cytosol] + Iron (Fe3+) [cytosol] + 2 Citrate [cytosol]
   Genes: Aeromonas_bestiarum_S27_bc27__testmultiplegenomes.RAST.CDS.880 or Aeromonas_bestiarum_S27_bc27__testmultiplegenomes.RAST.CDS.1050

230. aldehyde dehydrogenase glyoxylate NAD
   H2O + NAD+ + Glyoxylate <-> 2 H+ + NADH + Oxalate  (cytosol)
   Genes: Aeromonas_bestiarum_S27_bc27__testmultiplegenomes.RAST.CDS.4575 or Aeromonas_bestiarum_S27_bc27__testmultiplegenomes.RAST.CDS.2940 or Aeromonas_bestiarum_S27_bc27__testmultiplegenomes.RAST.CDS.1817

231. aldehyde dehydrogenase aminoacetaldehyde NAD
   H2O + NAD+ + Aminoacetaldehyde -> 2 H+ + NADH + Glycine  (cytosol)
   Genes: Aeromonas_bestiarum_S27_bc27__testmultiplegenomes.RAST.CDS.2940 or Aeromonas_bestiarum_S27_bc27__testmultiplegenomes.RAST.CDS.4575 or Aeromonas_bestiarum_S27_bc27__testmultiplegenomes.RAST.CDS.1817

232. hydrogen ferredoxin oxidoreductase, EC 1.12.7.2, 1.12.99.-
   2 H+ + 2 Reduced ferredoxin <-> Hydrogen + 2 Oxidized ferredoxin  (cytosol)
   Genes: Aeromonas_bestiarum_S27_bc27__testmultiplegenomes.RAST.CDS.1304 or Aeromonas_bestiarum_S27_bc27__testmultiplegenomes.RAST.CDS.1305 or Aeromonas_bestiarum_S27_bc27__testmultiplegenomes.RAST.CDS.3773

233. Ferredoxin NADP plus oxidoreductase, EC 1.18.1.2
   H+ + NADP+ + Reduced ferredoxin -> NADPH + Oxidized ferredoxin  (cytosol)
   Genes: Aeromonas_bestiarum_S27_bc27__testmultiplegenomes.RAST.CDS.3833

234. pyruvate ferredoxin oxidoreductase, EC 1.2.7.1
   H+ + CO2 + Acetyl-CoA + Reduced ferredoxin -> Pyruvate + CoA + Oxidized ferredoxin  (cytosol)
   Genes: Aeromonas_bestiarum_S27_bc27__testmultiplegenomes.RAST.CDS.4308 or Aeromonas_bestiarum_S27_bc27__testmultiplegenomes.RAST.CDS.4559

235. protein dithiol NADP plus oxidoreductase, EC 1.8.1.8
   NADP+ + prodthl <-> H+ + NADPH + prodslfd  (cytosol)
   Genes: Aeromonas_bestiarum_S27_bc27__testmultiplegenomes.RAST.CDS.3916

236. GcpE protein nuclear gene for chloroplast product, EC 1.17.4.3
   2-C-methyl-D-erythritol 2,4-cyclodiphosphate + prodthl -> H2O + 1-hydroxy-2-methyl-2-(E)-butenyl 4-diphosphate + prodslfd  (cytosol)
   Genes: unknown gene

237. 3 hydroxyacyl acyl carrier protein dehydratase n C12 1, EC 4.2.1.61
   (R)-3-hydroxy-cis-dodec-5-enoyl-[acyl-carrier protein] <-> H2O + Trans-3-cis-5-dodecenoyl-[acyl-carrier protein]  (cytosol)
   Genes: Aeromonas_bestiarum_S27_bc27__testmultiplegenomes.RAST.CDS.760 or Aeromonas_bestiarum_S27_bc27__testmultiplegenomes.RAST.CDS.1881

238. 3 hydroxyacyl acyl carrier protein dehydratase n C14 1, EC 4.2.1.61
   (R)-3-hydroxy-cis-myristol-7-eoyl-[acyl-carrier protein] <-> H2O + Trans-3-cis-7-myristoleoyl-[acyl-carrier protein]  (cytosol)
   Genes: Aeromonas_bestiarum_S27_bc27__testmultiplegenomes.RAST.CDS.1881 or Aeromonas_bestiarum_S27_bc27__testmultiplegenomes.RAST.CDS.760

239. 3 hydroxyacyl acyl carrier protein dehydratase n C16 1, EC 4.2.1.61
   (R)-3-hydroxy-cis-palm-9-eoyl-[acyl-carrier protein] <-> H2O + Trans-3-cis-9-palmitoleoyl-[acyl-carrier protein]  (cytosol)
   Genes: Aeromonas_bestiarum_S27_bc27__testmultiplegenomes.RAST.CDS.760

240. 3 hydroxyacyl acyl carrier protein dehydratase n C18 1, EC 4.2.1.61
   (R)-3-hydroxy-cis-vacc-11-enoyl-[acyl-carrier protein] <-> H2O + Trans-3-cis-11-vacceoyl-[acyl-carrier protein]  (cytosol)
   Genes: Aeromonas_bestiarum_S27_bc27__testmultiplegenomes.RAST.CDS.760

241. 3 hydroxyacyl acyl carrier protein dehydratase n C4 0, EC 4.2.1.58
   (3R)-3-Hydroxyacyl-[acyl-carrier protein] <-> H2O + But-2-enoyl-[acyl-carrier protein]  (cytosol)
   Genes: Aeromonas_bestiarum_S27_bc27__testmultiplegenomes.RAST.CDS.760

242. N Acetyl D glucosamineanhydrousN Acetylmuramyl tripeptide amidase periplasm
   H2O + N-Acetyl-D-glucosamine(anhydrous)N-Acetylmuramyl-tripeptide <-> L-alanine-D-glutamate-meso-2,6-diaminoheptanedioate + N-Acetyl-D-glucosamine(anhydrous)N-Acetylmuramic acid  (cytosol)
   Genes: (Aeromonas_bestiarum_S27_bc27__testmultiplegenomes.RAST.CDS.3603 or Aeromonas_bestiarum_S27_bc27__testmultiplegenomes.RAST.CDS.3945) or (Aeromonas_bestiarum_S27_bc27__testmultiplegenomes.RAST.CDS.3945 or Aeromonas_bestiarum_S27_bc27__testmultiplegenomes.RAST.CDS.4052)

243. anhydrous N Acetylmuramyl tripeptide amidase
   H2O + 1,6-anhydrous-N-Acetylmuramyl-tripeptide <-> L-alanine-D-glutamate-meso-2,6-diaminoheptanedioate + 1,6-anhydrous-N-Acetylmuramate  (cytosol)
   Genes: (Aeromonas_bestiarum_S27_bc27__testmultiplegenomes.RAST.CDS.3945 or Aeromonas_bestiarum_S27_bc27__testmultiplegenomes.RAST.CDS.3603) or (Aeromonas_bestiarum_S27_bc27__testmultiplegenomes.RAST.CDS.3945 or Aeromonas_bestiarum_S27_bc27__testmultiplegenomes.RAST.CDS.4052)

244. anhydrous N Acetylmuramyl tetrapeptide amidase
   H2O + 1,6-anhydrous-N-Acetylmuramyl-tetrapeptide <-> 1,6-anhydrous-N-Acetylmuramate + L-alanine-D-glutamate-meso-2,6-diaminoheptanedioate-D-alanine  (cytosol)
   Genes: (Aeromonas_bestiarum_S27_bc27__testmultiplegenomes.RAST.CDS.3603 or Aeromonas_bestiarum_S27_bc27__testmultiplegenomes.RAST.CDS.3945) or (Aeromonas_bestiarum_S27_bc27__testmultiplegenomes.RAST.CDS.3945 or Aeromonas_bestiarum_S27_bc27__testmultiplegenomes.RAST.CDS.4052)

245. UDP N acetylmuramate L alanyl gamma D glutamyl meso diaminopimelate D alanine ligase
   ATP + UDP-N-acetylmuramate + L-alanine-D-glutamate-meso-2,6-diaminoheptanedioate-D-alanine -> H+ + ADP + Phosphate + UDP-N-acetylmuramoyl-L-alanyl-D-gamma-glutamyl-meso-2,6-diaminopimelate-D-alanine  (cytosol)
   Genes: Aeromonas_bestiarum_S27_bc27__testmultiplegenomes.RAST.CDS.2312

246. 1 6 anhydrous N Acetylmuramate kinase
   ATP + H2O + 1,6-anhydrous-N-Acetylmuramate -> ADP + N-acetylmuramate 6-phosphate  (cytosol)
   Genes: Aeromonas_bestiarum_S27_bc27__testmultiplegenomes.RAST.CDS.4361

247. 4 amino 2 methyl 5 phosphomethylpyrimidine synthetase
   H2O + NAD+ + 5-amino-1-(5-phospho-D-ribosyl)imidazole <-> 4 H+ + NADH + 2 Formate + 4-Amino-2-methyl-5-phosphomethylpyrimidine  (cytosol)
   Genes: Aeromonas_bestiarum_S27_bc27__testmultiplegenomes.RAST.CDS.2736

248. P1 P5 bis5 adenosylpentaphosphate nucleotidohydrolase ATP forming, EC 3.6.1.61
   H2O + P1,P5-Bis(5'-adenosyl) pentaphosphate <-> ATP + ADP  (cytosol)
   Genes: Aeromonas_bestiarum_S27_bc27__testmultiplegenomes.RAST.CDS.4074

249. L allo threonine dehydrogenase
   NADP+ + L-Allo-threonine <-> H+ + NADPH + L-2-Amino-3-oxobutanoate  (cytosol)
   Genes: Aeromonas_bestiarum_S27_bc27__testmultiplegenomes.RAST.CDS.2670

250. diacylglycerol kinase n C12 0, EC 2.7.1.107
   ATP + 1,2-Diacyl-sn-glycerol (didodecanoyl, n-C12:0) -> ADP + 1,2-didodecanoyl-sn-glycerol 3-phosphate  (cytosol)
   Genes: Aeromonas_bestiarum_S27_bc27__testmultiplegenomes.RAST.CDS.1313

251. CDP diacylglycerol synthetase n C12 0, EC 2.7.7.41
   CTP + 1,2-didodecanoyl-sn-glycerol 3-phosphate -> H+ + Diphosphate + CDP-1,2-didodecanoylglycerol  (cytosol)
   Genes: Aeromonas_bestiarum_S27_bc27__testmultiplegenomes.RAST.CDS.1888

252. diacylglycerol kinase n C14 0, EC 2.7.1.107
   ATP + 1,2-Diacyl-sn-glycerol (ditetradecanoyl, n-C14:0) -> ADP + 1,2-ditetradecanoyl-sn-glycerol 3-phosphate  (cytosol)
   Genes: Aeromonas_bestiarum_S27_bc27__testmultiplegenomes.RAST.CDS.1313

253. diacylglycerol kinase n C14 1, EC 2.7.1.107
   ATP + 1,2-Diacyl-sn-glycerol (ditetradec-7-enoyl, n-C14:1) -> ADP + 1,2-ditetradec-7-enoyl-sn-glycerol 3-phosphate  (cytosol)
   Genes: Aeromonas_bestiarum_S27_bc27__testmultiplegenomes.RAST.CDS.1313

254. CDP diacylglycerol synthetase n C14 1, EC 2.7.7.41
   CTP + 1,2-ditetradec-7-enoyl-sn-glycerol 3-phosphate -> H+ + Diphosphate + CDP-1,2-ditetradec-7-enoylglycerol  (cytosol)
   Genes: Aeromonas_bestiarum_S27_bc27__testmultiplegenomes.RAST.CDS.1888

255. diacylglycerol kinase n C16 0, EC 2.7.1.107
   ATP + 1,2-Diacyl-sn-glycerol (dihexadecanoyl, n-C16:0) -> ADP + 1,2-dihexadecanoyl-sn-glycerol 3-phosphate  (cytosol)
   Genes: Aeromonas_bestiarum_S27_bc27__testmultiplegenomes.RAST.CDS.1313

256. CDP diacylglycerol synthetase n C16 0, EC 2.7.7.41
   CTP + 1,2-dihexadecanoyl-sn-glycerol 3-phosphate -> H+ + Diphosphate + CDP-1,2-dihexadecanoylglycerol  (cytosol)
   Genes: Aeromonas_bestiarum_S27_bc27__testmultiplegenomes.RAST.CDS.1888

257. diacylglycerol kinase n C16 1, EC 2.7.1.107
   ATP + 1,2-Diacyl-sn-glycerol (dihexadec-9-enoyl, n-C16:1) -> ADP + 1,2-dihexadec-9-enoyl-sn-glycerol 3-phosphate  (cytosol)
   Genes: Aeromonas_bestiarum_S27_bc27__testmultiplegenomes.RAST.CDS.1313

258. CDP diacylglycerol synthetase n C16 1, EC 2.7.7.41
   CTP + 1,2-dihexadec-9-enoyl-sn-glycerol 3-phosphate -> H+ + Diphosphate + CDP-1,2-dihexadec-9-enoylglycerol  (cytosol)
   Genes: Aeromonas_bestiarum_S27_bc27__testmultiplegenomes.RAST.CDS.1888

259. diacylglycerol kinase n C18 0, EC 2.7.1.107
   ATP + 1,2-Diacyl-sn-glycerol (dioctadecanoyl, n-C18:0) -> ADP + 1,2-dioctadecanoyl-sn-glycerol 3-phosphate  (cytosol)
   Genes: Aeromonas_bestiarum_S27_bc27__testmultiplegenomes.RAST.CDS.1313

260. fatty acid CoA thioesterase tetradecenoate
   H2O + Tetradecenoyl-CoA;(2E)-Tetradecenoyl-CoA -> 2 H+ + CoA + Tetradecenoate (n-C14:1)  (cytosol)
   Genes: Aeromonas_bestiarum_S27_bc27__testmultiplegenomes.RAST.CDS.1509

261. enterobactin FeIII binding spontaneous
   Enterochelin + Iron (Fe3+) -> Fe-enterobactin  (extracellular space)
   Genes: unknown gene

262. GDP mannose mannosyl hydrolase
   H2O + GDP-D-mannose <-> GDP + D-Mannose  (cytosol)
   Genes: Aeromonas_bestiarum_S27_bc27__testmultiplegenomes.RAST.CDS.1488

263. Gp4G hydrolase
   H2O + gppppg <-> 2 GDP  (cytosol)
   Genes: Aeromonas_bestiarum_S27_bc27__testmultiplegenomes.RAST.CDS.4074

264. LPS heptose kinase I LPS core synthesis
   ATP + Heptosyl-heptosyl-kdo2-lipidA -> 4 H+ + ADP + Phospho-heptosyl-heptosyl-kdo2-lipidA  (cytosol)
   Genes: unknown gene

265. heptosyltransferase III LPS core synthesis
   ADP-L-glycero-D-manno-heptose + Phospho-heptosyl-heptosyl-kdo2-lipidA -> ADP + Heptosyl-phospho-heptosyl-heptosyl-kdo2-lipidA  (cytosol)
   Genes: unknown gene

266. LPS heptose kinase II LPS core synthesis
   ATP + Heptosyl-phospho-heptosyl-heptosyl-kdo2-lipidA -> H+ + ADP + Phospho-heptosyl-phospho-heptosyl-heptosyl-kdo2-lipidA  (cytosol)
   Genes: unknown gene

267. 3 deoxy D manno octulosonic acid transferase III LPS core biosynthesis
   CMP-3-deoxy-D-manno-octulosonate + Phospho-heptosyl-phospho-heptosyl-heptosyl-kdo2-lipidA -> H+ + CMP + Kdo-phospho-heptosyl-phospho-heptosyl-heptosyl-kdo2-lipidA  (cytosol)
   Genes: unknown gene

268. rhamnosyltransferase I LPS core biosynthesis
   4 H+ + DTDP-L-rhamnose + Kdo-phospho-heptosyl-phospho-heptosyl-heptosyl-kdo2-lipidA -> DTDP + Inner core oligosaccharide lipid A (E coli)  (cytosol)
   Genes: unknown gene

269. glucosyltransferase I LPS core synthesis
   UDPglucose + Inner core oligosaccharide lipid A (E coli) -> 4 H+ + UDP + Glucosyl-inner core oligosaccharide lipid A  (cytosol)
   Genes: unknown gene

270. galactosyltransferase I LPS core synthesis
   UDPglucose + Glucosyl-inner core oligosaccharide lipid A -> UDP + Galactosyl-glucosyl-inner core oligosaccharide lipid A  (cytosol)
   Genes: unknown gene

271. glucosyltransferase II LPS core synthesis
   UDPglucose + Galactosyl-glucosyl-inner core oligosaccharide lipid A -> UDP + Glucosyl-galactosyl-glucosyl-inner core oligosaccharide lipid A  (cytosol)
   Genes: unknown gene

272. glucosyltransferase III LPS core synthesis
   UDPglucose + Glucosyl-galactosyl-glucosyl-inner core oligosaccharide lipid A -> UDP + Glucosyl-glucosyl-galactosyl-glucosyl-inner core oligosaccharide lipid A  (cytosol)
   Genes: unknown gene

273. heptosyltransferase IV LPS core synthesis
   ADP-L-glycero-D-manno-heptose + Glucosyl-glucosyl-galactosyl-glucosyl-inner core oligosaccharide lipid A -> ADP + Core oligosaccharide lipid A  (cytosol)
   Genes: unknown gene

274. Lysophospholipase L2 2 acylglycerophosphotidate n C14 1, EC 3.1.1.5
   H2O + 2-tetradec-7-enoyl-sn-glycerol 3-phosphate -> 2 H+ + Glycerol 3-phosphate + Tetradecenoate (n-C14:1)  (cytosol)
   Genes: Aeromonas_bestiarum_S27_bc27__testmultiplegenomes.RAST.CDS.3057

275. Lysophospholipase L2 2 acylglycerophosphoethanolamine n C14 1, EC 3.1.1.5
   H2O + 2-Acyl-sn-glycero-3-phosphoethanolamine (n-C14:1) -> H+ + Sn-Glycero-3-phosphoethanolamine + Tetradecenoate (n-C14:1)  (cytosol)
   Genes: Aeromonas_bestiarum_S27_bc27__testmultiplegenomes.RAST.CDS.3057

276. Lysophospholipase L2 2 acylglycerophosphoglycerol n C14 1, EC 3.1.1.5
   H2O + 2-Acyl-sn-glycero-3-phosphoglycerol (n-C14:1) -> H+ + Tetradecenoate (n-C14:1) + Glycerophosphoglycerol  (cytosol)
   Genes: Aeromonas_bestiarum_S27_bc27__testmultiplegenomes.RAST.CDS.3057

277. murein D D carboxypeptidase murein5px4p periplasm, EC 3.4.16.4
   H2O + Two disacharide linked murein units, pentapeptide crosslinked tetrapeptide (A2pm->D-ala) (middle of chain) <-> D-Alanine + Two disacharide linked murein units, tetrapeptide corsslinked tetrapeptide (A2pm->D-ala) (middle of chain)  (cytosol)
   Genes: Aeromonas_bestiarum_S27_bc27__testmultiplegenomes.RAST.CDS.4194 or Aeromonas_bestiarum_S27_bc27__testmultiplegenomes.RAST.CDS.1132

278. murein D D carboxypeptidase murein5p4p periplasm, EC 3.4.16.4
   H2O + Two linked disacharide pentapeptide and tetrapeptide murein units (uncrosslinked, middle of chain) <-> D-Alanine + Two linked disacharide tetrapeptide murein units (uncrosslinked, middle of chain)  (cytosol)
   Genes: Aeromonas_bestiarum_S27_bc27__testmultiplegenomes.RAST.CDS.4194 or Aeromonas_bestiarum_S27_bc27__testmultiplegenomes.RAST.CDS.1132

279. murein D D endopeptidase murein4px4px4p periplasm
   H2O + Three disacharide linked murein units (tetrapeptide crosslinked tetrapeptide (A2pm->D-ala) & tetrapeptide corsslinked tetrapeptide (A2pm->D-ala)) (middle of chain) <-> Three disacharide linked murein units (tetrapeptide crosslinked tetrapeptide (A2pm->D-ala), one uncrosslinked tetrapaptide) (middle of chain)  (cytosol)
   Genes: Aeromonas_bestiarum_S27_bc27__testmultiplegenomes.RAST.CDS.1132 or Aeromonas_bestiarum_S27_bc27__testmultiplegenomes.RAST.CDS.4194

280. RXN0 5107c, EC 3.6.1.-
   H2O + DTTP -> 2 H+ + Diphosphate + DTMP  (cytosol)
   Genes: Aeromonas_bestiarum_S27_bc27__testmultiplegenomes.RAST.CDS.3950

281. polyphosphate kinase, EC 2.7.4.1
   ATP + Phosphate <-> ADP + Diphosphate  (cytosol)
   Genes: Aeromonas_bestiarum_S27_bc27__testmultiplegenomes.RAST.CDS.1428

282. Sulfate adenyltransferase
   ATP + H2O + GTP + Sulfate -> H+ + Phosphate + Diphosphate + GDP + Adenosine 5'-phosphosulfate  (cytosol)
   Genes: Aeromonas_bestiarum_S27_bc27__testmultiplegenomes.RAST.CDS.2332 and Aeromonas_bestiarum_S27_bc27__testmultiplegenomes.RAST.CDS.2331

283. Spermidine acetyltransferase N8, EC 2.3.1.57
   Acetyl-CoA + Spermidine -> H+ + CoA + N8-Acetylspermidine  (cytosol)
   Genes: Aeromonas_bestiarum_S27_bc27__testmultiplegenomes.RAST.CDS.1296

284. 6 phospho beta glucosidase
   H2O + salc6p -> D-Glucose 6-phosphate + 2 Hydroxymethyl phenol  (cytosol)
   Genes: Aeromonas_bestiarum_S27_bc27__testmultiplegenomes.RAST.CDS.865 or Aeromonas_bestiarum_S27_bc27__testmultiplegenomes.RAST.CDS.3681

285. NAD kinase dTTP, EC 2.7.1.23
   NAD+ + DTTP -> H+ + NADP+ + DTDP  (cytosol)
   Genes: Aeromonas_bestiarum_S27_bc27__testmultiplegenomes.RAST.CDS.4530

286. succinate dehyrdogenase
   FADH2 + Ubiquinone-8 -> H+ + FAD + Ubiquinol-8  (cytosol)
   Genes: Aeromonas_bestiarum_S27_bc27__testmultiplegenomes.RAST.CDS.436 or Aeromonas_bestiarum_S27_bc27__testmultiplegenomes.RAST.CDS.437

287. isoheptadecanoyl Diacylglycerol kinase, EC 2.7.1.107
   ATP + 12dihdglyc <-> ADP + pai17  (cytosol)
   Genes: Aeromonas_bestiarum_S27_bc27__testmultiplegenomes.RAST.CDS.1313

288. isoheptadecanoyl phosphatidate cytidylyltransferase, EC 2.7.7.41
   CTP + pai17 -> H+ + Diphosphate + cdpdihpdecg  (cytosol)
   Genes: Aeromonas_bestiarum_S27_bc27__testmultiplegenomes.RAST.CDS.1888

289. anteisoheptadecanoyl Diacylglycerol kinase, EC 2.7.1.107
   ATP + 12daihdglyc <-> ADP + paai17  (cytosol)
   Genes: Aeromonas_bestiarum_S27_bc27__testmultiplegenomes.RAST.CDS.1313

290. anteisoheptadecanoyl phosphatidate cytidylyltransferase, EC 2.7.7.41
   CTP + paai17 -> H+ + Diphosphate + cdpdaihpdecg  (cytosol)
   Genes: Aeromonas_bestiarum_S27_bc27__testmultiplegenomes.RAST.CDS.1888

291. isotetradecanoyl Diacylglycerol kinase, EC 2.7.1.107
   ATP + 12ditdglyc <-> ADP + pai14  (cytosol)
   Genes: Aeromonas_bestiarum_S27_bc27__testmultiplegenomes.RAST.CDS.1313

292. isotetradecanoyl phosphatidate cytidylyltransferase, EC 2.7.7.41
   CTP + pai14 -> H+ + Diphosphate + cdpditdecg  (cytosol)
   Genes: Aeromonas_bestiarum_S27_bc27__testmultiplegenomes.RAST.CDS.1888

293. isopentadecanoyl Diacylglycerol kinase, EC 2.7.1.107
   ATP + 12dipdglyc <-> ADP + pai15  (cytosol)
   Genes: Aeromonas_bestiarum_S27_bc27__testmultiplegenomes.RAST.CDS.1313

294. isopentadecanoyl phosphatidate cytidylyltransferase, EC 2.7.7.41
   CTP + pai15 -> H+ + Diphosphate + cdpdipdecg  (cytosol)
   Genes: Aeromonas_bestiarum_S27_bc27__testmultiplegenomes.RAST.CDS.1888

295. anteisopentadecanoyl Diacylglycerol kinase, EC 2.7.1.107
   ATP + 12daipdglyc <-> ADP + paai15  (cytosol)
   Genes: Aeromonas_bestiarum_S27_bc27__testmultiplegenomes.RAST.CDS.1313

296. anteisopentadecanoyl phosphatidate cytidylyltransferase, EC 2.7.7.41
   CTP + paai15 -> H+ + Diphosphate + cdpdaipdecg  (cytosol)
   Genes: Aeromonas_bestiarum_S27_bc27__testmultiplegenomes.RAST.CDS.1888

297. isohexadecanoyl Diacylglycerol kinase, EC 2.7.1.107
   ATP + 12dixdglyc -> ADP + pai16  (cytosol)
   Genes: Aeromonas_bestiarum_S27_bc27__testmultiplegenomes.RAST.CDS.1313

298. isohexadecanoyl phosphatidate cytidylyltransferase, EC 2.7.7.41
   CTP + pai16 -> H+ + Diphosphate + cdpdihdecg  (cytosol)
   Genes: Aeromonas_bestiarum_S27_bc27__testmultiplegenomes.RAST.CDS.1888

299. 4 phosphonooxythreonine NAD oxidoreductase, EC 1.1.1.262
   NAD+ + O-Phospho-4-hydroxy-L-threonine -> CO2 + NADH + 3a2opp  (cytosol)
   Genes: Aeromonas_bestiarum_S27_bc27__testmultiplegenomes.RAST.CDS.4077

300. Methyltransferase, EC 2.1.1.-
   S-Adenosyl-L-methionine + thglu -> H+ + S-Adenosyl-L-homocysteine + 5mthglu  (cytosol)
   Genes: Aeromonas_bestiarum_S27_bc27__testmultiplegenomes.RAST.CDS.1091

301. methionyl aminopeptidase
   H2O + Glycylproline -> Glycine + L-Proline  (cytosol)
   Genes: Aeromonas_bestiarum_S27_bc27__testmultiplegenomes.RAST.CDS.1894 or Aeromonas_bestiarum_S27_bc27__testmultiplegenomes.RAST.CDS.50 or Aeromonas_bestiarum_S27_bc27__testmultiplegenomes.RAST.CDS.769 or Aeromonas_bestiarum_S27_bc27__testmultiplegenomes.RAST.CDS.2471 or Aeromonas_bestiarum_S27_bc27__testmultiplegenomes.RAST.CDS.50 or (Aeromonas_bestiarum_S27_bc27__testmultiplegenomes.RAST.CDS.134 or Aeromonas_bestiarum_S27_bc27__testmultiplegenomes.RAST.CDS.133)

302. proline oxidase, EC 1.5.1.2
   L-Proline + Ubiquinone-8 -> H+ + 1-Pyrroline-5-carboxylate + Ubiquinol-8  (cytosol)
   Genes: Aeromonas_bestiarum_S27_bc27__testmultiplegenomes.RAST.CDS.3907

303. RXN0 6979c, EC 3.4.13.18
   H2O + L alaninylleucine -> L-Alanine + L-Leucine  (cytosol)
   Genes: Aeromonas_bestiarum_S27_bc27__testmultiplegenomes.RAST.CDS.1894 or Aeromonas_bestiarum_S27_bc27__testmultiplegenomes.RAST.CDS.50 or Aeromonas_bestiarum_S27_bc27__testmultiplegenomes.RAST.CDS.769 or Aeromonas_bestiarum_S27_bc27__testmultiplegenomes.RAST.CDS.2471 or Aeromonas_bestiarum_S27_bc27__testmultiplegenomes.RAST.CDS.50 or (Aeromonas_bestiarum_S27_bc27__testmultiplegenomes.RAST.CDS.134 or Aeromonas_bestiarum_S27_bc27__testmultiplegenomes.RAST.CDS.133)

304. Protein biosynthesis
   -> proteinsynth  (cytosol)
   Genes: (Aeromonas_bestiarum_S27_bc27__testmultiplegenomes.RAST.CDS.3830 and Aeromonas_bestiarum_S27_bc27__testmultiplegenomes.RAST.CDS.2859 and Aeromonas_bestiarum_S27_bc27__testmultiplegenomes.RAST.CDS.2840 and Aeromonas_bestiarum_S27_bc27__testmultiplegenomes.RAST.CDS.3521 and Aeromonas_bestiarum_S27_bc27__testmultiplegenomes.RAST.CDS.3799 and Aeromonas_bestiarum_S27_bc27__testmultiplegenomes.RAST.CDS.2858 and Aeromonas_bestiarum_S27_bc27__testmultiplegenomes.RAST.CDS.2866 and Aeromonas_bestiarum_S27_bc27__testmultiplegenomes.RAST.CDS.2861 and Aeromonas_bestiarum_S27_bc27__testmultiplegenomes.RAST.CDS.2852 and Aeromonas_bestiarum_S27_bc27__testmultiplegenomes.RAST.CDS.4157 and Aeromonas_bestiarum_S27_bc27__testmultiplegenomes.RAST.CDS.2853 and Aeromonas_bestiarum_S27_bc27__testmultiplegenomes.RAST.CDS.804 and Aeromonas_bestiarum_S27_bc27__testmultiplegenomes.RAST.CDS.801 and Aeromonas_bestiarum_S27_bc27__testmultiplegenomes.RAST.CDS.803 and Aeromonas_bestiarum_S27_bc27__testmultiplegenomes.RAST.CDS.3095 and Aeromonas_bestiarum_S27_bc27__testmultiplegenomes.RAST.CDS.3015 and Aeromonas_bestiarum_S27_bc27__testmultiplegenomes.RAST.CDS.2865 and Aeromonas_bestiarum_S27_bc27__testmultiplegenomes.RAST.CDS.3014 and Aeromonas_bestiarum_S27_bc27__testmultiplegenomes.RAST.CDS.2925 and Aeromonas_bestiarum_S27_bc27__testmultiplegenomes.RAST.CDS.2223 and Aeromonas_bestiarum_S27_bc27__testmultiplegenomes.RAST.CDS.421 and Aeromonas_bestiarum_S27_bc27__testmultiplegenomes.RAST.CDS.4588 and Aeromonas_bestiarum_S27_bc27__testmultiplegenomes.RAST.CDS.3408 and Aeromonas_bestiarum_S27_bc27__testmultiplegenomes.RAST.CDS.3783 and (Aeromonas_bestiarum_S27_bc27__testmultiplegenomes.RAST.CDS.3253 or Aeromonas_bestiarum_S27_bc27__testmultiplegenomes.RAST.CDS.422) and Aeromonas_bestiarum_S27_bc27__testmultiplegenomes.RAST.CDS.704 and Aeromonas_bestiarum_S27_bc27__testmultiplegenomes.RAST.CDS.721 and Aeromonas_bestiarum_S27_bc27__testmultiplegenomes.RAST.CDS.2850 and Aeromonas_bestiarum_S27_bc27__testmultiplegenomes.RAST.CDS.3802 and Aeromonas_bestiarum_S27_bc27__testmultiplegenomes.RAST.CDS.493 and Aeromonas_bestiarum_S27_bc27__testmultiplegenomes.RAST.CDS.2842 and Aeromonas_bestiarum_S27_bc27__testmultiplegenomes.RAST.CDS.2856 and Aeromonas_bestiarum_S27_bc27__testmultiplegenomes.RAST.CDS.2855 and Aeromonas_bestiarum_S27_bc27__testmultiplegenomes.RAST.CDS.3831 and Aeromonas_bestiarum_S27_bc27__testmultiplegenomes.RAST.CDS.4205 and Aeromonas_bestiarum_S27_bc27__testmultiplegenomes.RAST.CDS.3397 and Aeromonas_bestiarum_S27_bc27__testmultiplegenomes.RAST.CDS.2846 and Aeromonas_bestiarum_S27_bc27__testmultiplegenomes.RAST.CDS.2851 and Aeromonas_bestiarum_S27_bc27__testmultiplegenomes.RAST.CDS.3522 and Aeromonas_bestiarum_S27_bc27__testmultiplegenomes.RAST.CDS.1339 and Aeromonas_bestiarum_S27_bc27__testmultiplegenomes.RAST.CDS.4061 and Aeromonas_bestiarum_S27_bc27__testmultiplegenomes.RAST.CDS.2848 and Aeromonas_bestiarum_S27_bc27__testmultiplegenomes.RAST.CDS.3964 and Aeromonas_bestiarum_S27_bc27__testmultiplegenomes.RAST.CDS.2849 and Aeromonas_bestiarum_S27_bc27__testmultiplegenomes.RAST.CDS.2863 and (Aeromonas_bestiarum_S27_bc27__testmultiplegenomes.RAST.CDS.3044 or Aeromonas_bestiarum_S27_bc27__testmultiplegenomes.RAST.CDS.4269) and Aeromonas_bestiarum_S27_bc27__testmultiplegenomes.RAST.CDS.4547 and Aeromonas_bestiarum_S27_bc27__testmultiplegenomes.RAST.CDS.3317 and Aeromonas_bestiarum_S27_bc27__testmultiplegenomes.RAST.CDS.3398 and Aeromonas_bestiarum_S27_bc27__testmultiplegenomes.RAST.CDS.3832 and Aeromonas_bestiarum_S27_bc27__testmultiplegenomes.RAST.CDS.4062 and Aeromonas_bestiarum_S27_bc27__testmultiplegenomes.RAST.CDS.2862 and Aeromonas_bestiarum_S27_bc27__testmultiplegenomes.RAST.CDS.802 and Aeromonas_bestiarum_S27_bc27__testmultiplegenomes.RAST.CDS.2864 and (Aeromonas_bestiarum_S27_bc27__testmultiplegenomes.RAST.CDS.3687 or Aeromonas_bestiarum_S27_bc27__testmultiplegenomes.RAST.CDS.4364) and Aeromonas_bestiarum_S27_bc27__testmultiplegenomes.RAST.CDS.2847 and Aeromonas_bestiarum_S27_bc27__testmultiplegenomes.RAST.CDS.806 and Aeromonas_bestiarum_S27_bc27__testmultiplegenomes.RAST.CDS.1893 and Aeromonas_bestiarum_S27_bc27__testmultiplegenomes.RAST.CDS.2860 and Aeromonas_bestiarum_S27_bc27__testmultiplegenomes.RAST.CDS.2854 and Aeromonas_bestiarum_S27_bc27__testmultiplegenomes.RAST.CDS.2479 and Aeromonas_bestiarum_S27_bc27__testmultiplegenomes.RAST.CDS.140 and Aeromonas_bestiarum_S27_bc27__testmultiplegenomes.RAST.CDS.3786 and Aeromonas_bestiarum_S27_bc27__testmultiplegenomes.RAST.CDS.2149 and Aeromonas_bestiarum_S27_bc27__testmultiplegenomes.RAST.CDS.3407 and Aeromonas_bestiarum_S27_bc27__testmultiplegenomes.RAST.CDS.2843 and Aeromonas_bestiarum_S27_bc27__testmultiplegenomes.RAST.CDS.2473 and Aeromonas_bestiarum_S27_bc27__testmultiplegenomes.RAST.CDS.3193 and Aeromonas_bestiarum_S27_bc27__testmultiplegenomes.RAST.CDS.3192 and Aeromonas_bestiarum_S27_bc27__testmultiplegenomes.RAST.CDS.2844 and Aeromonas_bestiarum_S27_bc27__testmultiplegenomes.RAST.CDS.2857) or Aeromonas_bestiarum_S27_bc27__testmultiplegenomes.RAST.CDS.1861 or Aeromonas_bestiarum_S27_bc27__testmultiplegenomes.RAST.CDS.691 or Aeromonas_bestiarum_S27_bc27__testmultiplegenomes.RAST.CDS.3396 or Aeromonas_bestiarum_S27_bc27__testmultiplegenomes.RAST.CDS.3399

305. DNA replication
   -> dnarep  (cytosol)
   Genes: Aeromonas_bestiarum_S27_bc27__testmultiplegenomes.RAST.CDS.4671 or (Aeromonas_bestiarum_S27_bc27__testmultiplegenomes.RAST.CDS.1512 and Aeromonas_bestiarum_S27_bc27__testmultiplegenomes.RAST.CDS.1513 and (Aeromonas_bestiarum_S27_bc27__testmultiplegenomes.RAST.CDS.1877 or Aeromonas_bestiarum_S27_bc27__testmultiplegenomes.RAST.CDS.1876) and Aeromonas_bestiarum_S27_bc27__testmultiplegenomes.RAST.CDS.810 and Aeromonas_bestiarum_S27_bc27__testmultiplegenomes.RAST.CDS.3090 and (Aeromonas_bestiarum_S27_bc27__testmultiplegenomes.RAST.CDS.1842 or Aeromonas_bestiarum_S27_bc27__testmultiplegenomes.RAST.CDS.1841) and Aeromonas_bestiarum_S27_bc27__testmultiplegenomes.RAST.CDS.3087 and Aeromonas_bestiarum_S27_bc27__testmultiplegenomes.RAST.CDS.3089 and Aeromonas_bestiarum_S27_bc27__testmultiplegenomes.RAST.CDS.616 and Aeromonas_bestiarum_S27_bc27__testmultiplegenomes.RAST.CDS.3470 and Aeromonas_bestiarum_S27_bc27__testmultiplegenomes.RAST.CDS.731 and Aeromonas_bestiarum_S27_bc27__testmultiplegenomes.RAST.CDS.4203 and (Aeromonas_bestiarum_S27_bc27__testmultiplegenomes.RAST.CDS.3251 or Aeromonas_bestiarum_S27_bc27__testmultiplegenomes.RAST.CDS.3252) and Aeromonas_bestiarum_S27_bc27__testmultiplegenomes.RAST.CDS.1773) or Aeromonas_bestiarum_S27_bc27__testmultiplegenomes.RAST.CDS.848 or Aeromonas_bestiarum_S27_bc27__testmultiplegenomes.RAST.CDS.2472 or Aeromonas_bestiarum_S27_bc27__testmultiplegenomes.RAST.CDS.3966

306. RNA transcription
   -> rnatrans  (cytosol)
   Genes: Aeromonas_bestiarum_S27_bc27__testmultiplegenomes.RAST.CDS.4153 and (Aeromonas_bestiarum_S27_bc27__testmultiplegenomes.RAST.CDS.3401 or Aeromonas_bestiarum_S27_bc27__testmultiplegenomes.RAST.CDS.3400) and Aeromonas_bestiarum_S27_bc27__testmultiplegenomes.RAST.CDS.3967 and Aeromonas_bestiarum_S27_bc27__testmultiplegenomes.RAST.CDS.430 and Aeromonas_bestiarum_S27_bc27__testmultiplegenomes.RAST.CDS.3096 and Aeromonas_bestiarum_S27_bc27__testmultiplegenomes.RAST.CDS.3931 and Aeromonas_bestiarum_S27_bc27__testmultiplegenomes.RAST.CDS.2841 and (Aeromonas_bestiarum_S27_bc27__testmultiplegenomes.RAST.CDS.3400 or Aeromonas_bestiarum_S27_bc27__testmultiplegenomes.RAST.CDS.3401)

307. enterochelin synthase
   3 (2,3-Dihydroxybenzoyl)adenylate + 3 L-seryl-AMP <-> 9 H+ + 6 AMP + Enterochelin  (cytosol)
   Genes: Aeromonas_bestiarum_S27_bc27__testmultiplegenomes.RAST.CDS.879

308. 4 amino 4 deoxy alpha L arabinopyranosyl ditrans octacis undecaprenyl phosphate lipid IVA 4 amino 4 deoxy beta L arabinopyranosyltransferase, EC 2.4.2.43
   2,3,2'3'-Tetrakis(beta-hydroxymyristoyl)-D-glucosaminyl-1,6-beta-D-glucosamine 1,4'-bisphosphate + Undecaprenyl phosphate alpha-L-Ara4N <-> (2Z,6Z,10Z,14Z,18Z,22Z,26Z,30Z,34E,38E)-3,7,11,15,19,23,27,31,35,39,43-undecamethyltetratetraconta-2,6,10,14,18,22,26,30,34,38,42-undecaen-1-yl phosphate + Lipid IIA  (cytosol)
   Genes: Aeromonas_bestiarum_S27_bc27__testmultiplegenomes.RAST.CDS.4121

309. RXN 13329c
   Ammonium + Glyoxylate -> H2O + imogly  (cytosol)
   Genes: unknown gene

310. reduced riboflavin NADP plus oxidoreductase, EC 1.5.1.30, 1.5.1.41
   NADP+ + Reduced riboflavin <-> 2 H+ + Riboflavin + NADPH  (cytosol)
   Genes: Aeromonas_bestiarum_S27_bc27__testmultiplegenomes.RAST.CDS.3161

311. reduced riboflavin NAD plus oxidoreductase, EC 1.5.1.30, 1.5.1.41
   2 H+ + Riboflavin + NADH <-> NAD+ + Reduced riboflavin  (cytosol)
   Genes: Aeromonas_bestiarum_S27_bc27__testmultiplegenomes.RAST.CDS.3161

312. biotin carboxyl carrier protein carbon dioxide ligase ADP forming, EC 6.3.4.14
   ATP + Bicarbonate + Holocarboxylase (biotin covalent bound to Lys residue of apoC) -> H+ + ADP + Phosphate + Apocarboxylase (Lys residue)  (cytosol)
   Genes: Aeromonas_bestiarum_S27_bc27__testmultiplegenomes.RAST.CDS.2127 and Aeromonas_bestiarum_S27_bc27__testmultiplegenomes.RAST.CDS.3391 and Aeromonas_bestiarum_S27_bc27__testmultiplegenomes.RAST.CDS.2128

313. Acetyl CoA carbon dioxide ligase ADP forming, EC 6.4.1.2
   Acetyl-CoA + Apocarboxylase (Lys residue) -> Malonyl CoA + Holocarboxylase (biotin covalent bound to Lys residue of apoC)  (cytosol)
   Genes: Aeromonas_bestiarum_S27_bc27__testmultiplegenomes.RAST.CDS.1249 and Aeromonas_bestiarum_S27_bc27__testmultiplegenomes.RAST.CDS.1875